498199.7 (emmamglass/ProbioticsAndWomensHealth): Styrene degradation
Organism: Dietzia cercidiphylli
3 reactions and 8 genes.
The model file names no subsystems; reactions are grouped by the subsystem or pathway that their identifiers have in BiGG, VMH, KEGG or MetaCyc, so a group may be only a fragment of its pathway.
Gene identifiers with a prefix, such as dlu:A6035_12460, appear to be sequence matches in KEGG and can belong to other species.

1. Acrylamidase (rxn38278_c), EC 3.5.1.4
   Acrylamide + H2O → NH3 + Acrylate  (cytosol)
   Genes: dlu:A6035_12460 or diz:CT688_07745 or diz:CT688_11420 or lagg:B0E33_10030 or diz:CT688_02780

2. rxn03799 (rxn03799_c), EC 2.8.3.12
   Acetyl-CoA + Acrylate ⇌ Acetate + Acrylyl-CoA  (cytosol)
   Genes: dpc:A6048_03240 or zal:AZF00_05280

3. 2-Hydroxy-6-oxoocta-2,4,7-trienoate formylhydrolase (rxn03663_c), EC 3.7.1.9
   2-Hydroxy-6-oxoocta-2,4,7-trienoate + H2O → H+ + Acrylate + Oxopent-4-enoate  (cytosol)
   Genes: pdx:Psed_6034

Genes: dlu:A6035_12460, diz:CT688_07745, diz:CT688_11420, lagg:B0E33_10030, diz:CT688_02780, pdx:Psed_6034, dpc:A6048_03240, zal:AZF00_05280